Prostaglandin biosynthesis in Oryza sativa Japonica Group

Class: Lipid metabolism. Proteins placed by automatic annotation (unreviewed entries).

Member: prostaglandin-E synthase (EC 5.3.99.3). Genes: Os04g0244400 (Q7XW88)
  prostaglandin H2 = prostaglandin E2 [RHEA:12893]
  prostaglandin H2 = (12S)-hydroxy-(5Z,8E,10E)-heptadecatrienoate + malonaldehyde [RHEA:48644]
Other members. Genes: B7EVB0
